Organism: Arabis alpina
Source: PlantRegMap
Method: promoter motif matches that lie in conserved elements or pass the FunTFBS conservation filter

Targets with a functional binding site (FunTFBS) (36):
AALP_AA1G000400 AALP_AA1G200900 AALP_AA1G219200 AALP_AA1G288200 AALP_AA1G288300 AALP_AA1G322900 AALP_AA3G036300 AALP_AA3G036600 AALP_AA3G088900 AALP_AA3G226100 AALP_AA3G350200 AALP_AA4G000800 AALP_AA4G059800 AALP_AA4G093800 AALP_AA4G152000 AALP_AA4G265000 AALP_AA5G033700 AALP_AA5G058900 AALP_AA6G007500 AALP_AA7G135700 AALP_AA7G143200 AALP_AA8G024100 AALP_AA8G066700 AALP_AA8G077700 AALP_AA8G079600
AALP_AA8G170900 AALP_AA8G171000 AALP_AA8G171400 AALP_AA8G188200 AALP_AA8G201700 AALP_AA8G216200 AALP_AA8G216300 AALP_AA8G370000 AALP_AA8G493000 AALP_AA8G497200 AALP_AAs41798U000400

Targets with a motif in a conserved element (128):
AALP_AA8G157500, AALP_AA8G471200, AALP_AA5G150400, AALP_AA1G349600, AALP_AA5G074200, AALP_AA5G290100, AALP_AA1G198200, AALP_AA2G251400, AALP_AA5G045400, AALP_AA6G157600, AALP_AA4G000900, AALP_AA1G197100, AALP_AA8G481500, AALP_AA3G356800, AALP_AA8G495000, AALP_AAs49591U000100, AALP_AA5G008900, AALP_AA2G250900, AALP_AA8G416300, AALP_AA6G018500, AALP_AA2G063500, AALP_AA7G257500, AALP_AAs49591U000200, AALP_AA5G059900, AALP_AA3G076600,
AALP_AA3G105500, AALP_AA4G079300, AALP_AA8G288300, AALP_AA2G006600, AALP_AA3G358000, AALP_AA4G167500, AALP_AA1G045600, AALP_AA1G103000, AALP_AA4G079200, AALP_AA8G204900, AALP_AA4G118500, AALP_AA8G203700, AALP_AA3G251800, AALP_AA8G243800, AALP_AA3G210200, AALP_AA2G047000, AALP_AA7G014200, AALP_AA8G207300, AALP_AA8G362500, AALP_AAs45595U000100, AALP_AA2G229300, AALP_AA4G018600, AALP_AA3G128200, AALP_AA7G018800, AALP_AA5G292100,
AALP_AA8G074800, AALP_AA8G446900, AALP_AA7G051600, AALP_AA4G226000, AALP_AA7G016300, AALP_AA8G437600, AALP_AA4G185700, AALP_AA5G250200, AALP_AA7G211700, AALP_AA7G002500, AALP_AA8G495100, AALP_AA4G011000, AALP_AA4G151400, AALP_AA8G045700, AALP_AA8G076900, AALP_AA3G074400, AALP_AA1G294300, AALP_AA2G116900, AALP_AA8G104100, AALP_AA1G029100, AALP_AA1G163400, AALP_AA6G303300, AALP_AA1G168400, AALP_AA6G305800, AALP_AA1G310600,
AALP_AA3G090300, AALP_AA1G184700, KATNA1, AALP_AA7G227900, AALP_AA5G042600, AALP_AAs61551U000300, AALP_AA6G051900, AALP_AA8G250600, AALP_AA8G460300, AALP_AA8G076500, AALP_AA1G166500, AALP_AA8G124700, AALP_AA8G457300, AALP_AA2G123500, AALP_AA5G161100, AALP_AA8G201400, AALP_AA6G292400, AALP_AA8G243700, AALP_AA8G139500, AALP_AA8G049200, AALP_AA6G359300, AALP_AA6G182400, AALP_AA6G066600, AALP_AA3G188700, AALP_AA8G337900,
AALP_AA6G023200, AALP_AA6G069000, AALP_AA5G135200, AALP_AAs47289U000400, AALP_AA6G168900, AALP_AA4G023400, AALP_AA5G040900, AALP_AA1G038500, AALP_AA1G323400, AALP_AA3G165200, AALP_AA2G192100, AALP_AA3G007500, AALP_AA1G312700, AALP_AA3G216400, AALP_AA2G070400, AALP_AA7G002200, AALP_AA8G364100, AALP_AA5G059800, AALP_AA7G122100, AALP_AA4G223700, AALP_AA1G078900, AALP_AA8G345100, AALP_AA2G094400, AALP_AA2G053900, AALP_AA8G217300,
AALP_AA2G206200, AALP_AA3G076500, AALP_AA2G204200

Regulon: AALP_AA8G434900 targets
